Organism: Mediterraneibacter butyricigenes. Proteins placed by automatic annotation (unreviewed entries).

Sub-pathway: UDP from UMP (UMPK route)
Step 1 of 1: UMP kinase (EC 2.7.4.22). Genes: pyrH (KGMB01110_27570, A0A391P3E4)
  UMP + ATP = UDP + ADP [RHEA:24400]

Sub-pathway: CTP from UDP
Step 2 of 2: CTP synthase (glutamine hydrolyzing) (EC 6.3.4.2). Genes: pyrG (KGMB01110_05790, A0A391P990)
  UTP + L-glutamine + ATP + H2O = CTP + L-glutamate + ADP + phosphate + 2 H(+) [RHEA:26426]
  L-glutamine + H2O = L-glutamate + NH4(+) [RHEA:15889]
  UTP + NH4(+) + ATP = CTP + ADP + phosphate + 2 H(+) [RHEA:16597]

Pathway: CTP biosynthesis via de novo pathway (pyrimidine metabolism) in Mediterraneibacter butyricigenes.
